Propanoate degradation in Burkholderia dolosa

Class: Organic acid metabolism. Proteins placed by automatic annotation (unreviewed entries).

Member: aconitate hydratase (EC 4.2.1.3); 2-methylcitrate dehydratase (EC 4.2.1.79). Genes: I6K02_19410 (A0A892II69)
  citrate = D-threo-isocitrate [RHEA:10336]
  (2S,3S)-2-methylcitrate = 2-methyl-cis-aconitate + H2O [RHEA:17725]
Member: aconitate hydratase (EC 4.2.1.3); 2-methylisocitrate dehydratase (EC 4.2.1.99). Genes: acnB (I6K02_28910, A0A892IJW3)
  citrate = D-threo-isocitrate [RHEA:10336]
  (2S,3R)-3-hydroxybutane-1,2,3-tricarboxylate = 2-methyl-cis-aconitate + H2O [RHEA:17941]
Member: methylisocitrate lyase (EC 4.1.3.30). Genes: prpB (I6K02_22350, A0A892ID49)
  (2S,3R)-3-hydroxybutane-1,2,3-tricarboxylate = pyruvate + succinate [RHEA:16809]
